Pyridoxal 5'-phosphate salvage in Burkholderia territorii

Class: Cofactor metabolism. Proteins placed by automatic annotation (unreviewed entries).

Sub-pathway: pyridoxal 5'-phosphate from pyridoxal
Step 1 of 1: pyridoxal kinase (EC 2.7.1.35). Genes: pdxY (WT27_17765, A0A106LNA1)
  pyridoxal + ATP = pyridoxal 5'-phosphate + ADP + H(+) [RHEA:10224]

Sub-pathway: pyridoxal 5'-phosphate from pyridoxine 5'-phosphate
Step 1 of 1: pyridoxal 5'-phosphate synthase (EC 1.4.3.5). Genes: pdxH (WT27_24715, A0A119AZ09)
  pyridoxine 5'-phosphate + O2 = pyridoxal 5'-phosphate + H2O2 [RHEA:15149]
  pyridoxamine 5'-phosphate + O2 + H2O = pyridoxal 5'-phosphate + H2O2 + NH4(+) [RHEA:15817]
